A KEGG organism pathway
Organism: Manis javanica (Malayan pangolin) (Eukaryotes > Animals > Mammals > Pholidota)
Derived from the reference map by orthology, which does not show that the pathway is active here.

## Interactions and regulation (reference wiring, genes placed by orthology)
PEX1 is linked to PEX6 (relation type not given).
PEX6 is linked to PEX26 (relation type not given).
PEX7 is linked to PEX5/PEX5L (relation type not given).
PEX5/PEX5L is linked to PEX14 (relation type not given).
PEX13 is linked to PEX14 (relation type not given).

## Genes
IDH2 (108389104): isocitrate dehydrogenase [NADP], mitochondrial [K00031; EC 1.1.1.42]
IDH1 (108398905): isocitrate dehydrogenase [K00031; EC 1.1.1.42]
XDH (108404078): xanthine dehydrogenase/oxidase isoform X1 [K00106; EC 1.17.1.4, 1.17.3.2]
ACOX3 (108403833): acyl-CoA oxidase [K00232; EC 1.3.3.6]
ACOX1 (108406048): peroxisomal acyl-coenzyme A oxidase 1 [K00232; EC 1.3.3.6]
DDO (108401292): D-aspartate oxidase isoform X1 [K00272; EC 1.4.3.1]
DAO (108385896): D-amino-acid oxidase [K00273; EC 1.4.3.3]
PIPOX (108408270): peroxisomal sarcosine oxidase isoform X1 [K00306; EC 1.5.3.1, 1.5.3.7]
PAOX (108395414): peroxisomal N(1)-acetyl-spermine/spermidine oxidase isoform X1 [K00308; EC 1.5.3.13]
PHYH (108385274): phytanoyl-CoA dioxygenase, peroxisomal isoform X1 [K00477; EC 1.14.11.18]
108393421: LOW QUALITY PROTEIN: phytanoyl-CoA dioxygenase, peroxisomal-like [K00477; EC 1.14.11.18]
CRAT (108407197): carnitine O-acetyltransferase isoform X1 [K00624; EC 2.3.1.7]
GNPAT (108394888): dihydroxyacetone phosphate acyltransferase isoform X3 [K00649; EC 2.3.1.42]
BAAT (108397381): bile acid-CoA:amino acid N-acyltransferase [K00659; EC 2.3.1.65, 3.1.2.27, 3.1.2.2]
AGPS (108391678): alkyldihydroxyacetonephosphate synthase, peroxisomal isoform X5 [K00803; EC 2.5.1.26]
AGXT (108399793): serine--pyruvate aminotransferase isoform X1 [K00830; EC 2.6.1.44, 2.6.1.45, 2.6.1.51]
MVK (108399875): mevalonate kinase [K00869; EC 2.7.1.36]
MLYCD (108389587): malonyl-CoA decarboxylase, mitochondrial [K01578; EC 4.1.1.9]
HMGCLL1 (108390567): 3-hydroxymethyl-3-methylglutaryl-CoA lyase, cytoplasmic [K01640; EC 4.1.3.4]
AMACR (108401910): alpha-methylacyl-CoA racemase [K01796; EC 5.1.99.4]
ACSL4 (108384616): long-chain-fatty-acid--CoA ligase 4 isoform X1 [K01897; EC 6.2.1.3]
ACSL1 (108387076): long-chain-fatty-acid--CoA ligase 1 isoform X1 [K01897; EC 6.2.1.3]
ACSL3 (108397424): long-chain-fatty-acid--CoA ligase 3 isoform X1 [K01897; EC 6.2.1.3]
ACSL6 (108406594): long-chain-fatty-acid--CoA ligase 6 isoform X1 [K01897; EC 6.2.1.3]
ACSL5 (108408172): long-chain-fatty-acid--CoA ligase 5 [K01897; EC 6.2.1.3]
NUDT12 (108384290): peroxisomal NADH pyrophosphatase NUDT12 isoform X1 [K03426; EC 3.6.1.22]
NUDT13 (108398847): nucleoside diphosphate-linked moiety X motif 13 isoform X1 [K03426; EC 3.6.1.22]
CAT (108384913): catalase isoform X1 [K03781; EC 1.11.1.6]
SOD2 (108400568): superoxide dismutase [Mn], mitochondrial [K04564; EC 1.15.1.1]
SOD1 (108398581): superoxide dismutase [Cu-Zn] [K04565; EC 1.15.1.1]
ABCD1 (108402411): LOW QUALITY PROTEIN: ATP-binding cassette sub-family D member 1 [K05675; EC 7.6.2.4]
ABCD2 (108393526): ATP-binding cassette sub-family D member 2 [K05676; EC 7.6.2.4]
ABCD3 (108399761): ATP-binding cassette sub-family D member 3 isoform X1 [K05677; EC 7.6.2.4]
ABCD4 (108394898): lysosomal cobalamin transporter ABCD4 isoform X1 [K05678; EC 7.6.2.8]
CROT (108409489): peroxisomal carnitine O-octanoyltransferase [K05940; EC 2.3.1.137]
PEX2 (108395763): peroxisome biogenesis factor 2 isoform X1 [K06664; EC 2.3.2.27, 2.3.2.36]
ACAA1 (108401028): 3-ketoacyl-CoA thiolase, peroxisomal isoform X1 [K07513; EC 2.3.1.16]
EHHADH (108410174): enoyl-CoA hydratase / 3-hydroxyacyl-CoA dehydrogenase / 3,2-trans-enoyl-CoA isomerase [K07514; EC 4.2.1.17, 1.1.1.35, 5.3.3.8]
PECR (108394748): peroxisomal trans-2-enoyl-CoA reductase [K07753; EC 1.3.1.38]
EPHX2 (108394328): bifunctional epoxide hydrolase 2 [K08726; EC 3.3.2.10, 3.1.3.76]
140843152: long-chain fatty acid transport protein 2-like [K08746; EC 6.2.1.-, 6.2.1.3]
SCP2 (108403979): non-specific lipid-transfer protein isoform X1 [K08764; EC 2.3.1.176]
ACOX2 (108394908): peroxisomal acyl-coenzyme A oxidase 2 isoform X2 [K10214; EC 1.17.99.3]
DHRS4 (108388626): dehydrogenase/reductase SDR family member 4 [K11147; EC 1.1.-.-]
PRDX5 (108407576): peroxiredoxin-5, mitochondrial [K11187; EC 1.11.1.24]
HAO1 (108389694): hydroxyacid oxidase 1 [K11517; EC 1.1.3.15]
HAO2 (108390799): hydroxyacid oxidase 2 isoform X1 [K11517; EC 1.1.3.15]
ACOT8 (108392911): acyl-coenzyme A thioesterase 8 isoform X1 [K11992; EC 3.1.2.27]
HACL1 (108390849): 2-hydroxyacyl-CoA lyase 1 isoform X1 [K12261; EC 4.1.2.63]
ECH1 (108389637): delta(3,5)-Delta(2,4)-dienoyl-CoA isomerase, mitochondrial [K12663; EC 5.3.3.21]
118972999: delta(3,5)-Delta(2,4)-dienoyl-CoA isomerase, mitochondrial-like [K12663; EC 5.3.3.21]
DECR2 (108384590): peroxisomal 2,4-dienoyl-CoA reductase isoform X4 [K13237; EC 1.3.1.124]
ECI2 (108390112): LOW QUALITY PROTEIN: enoyl-CoA delta isomerase 2 [K13239; EC 5.3.3.8]
NOS2 (108397044): nitric oxide synthase, inducible isoform X3 [K13241; EC 1.14.13.39]
PMVK (108407287): phosphomevalonate kinase isoform X1 [K13273; EC 2.7.4.2]
PRDX1 (108385734): peroxiredoxin-1 [K13279; EC 1.11.1.24]
GSTK1 (108404391): glutathione S-transferase kappa 1 [K13299; EC 2.5.1.18]
PEX16 (108401282): peroxin-16 [K13335]
PEX3 (108407489): peroxisomal biogenesis factor 3 isoform X1 [K13336]
PEX19 (108402990): peroxin-19 [K13337]
PEX1 (108392573): peroxisome biogenesis factor 1 [K13338; EC 3.6.4.-]
PEX6 (108395056): peroxisome biogenesis factor 6 isoform X1 [K13339; EC 3.6.4.-]
PEX26 (108396848): peroxin-26 [K13340]
PEX7 (108401093): peroxin-7 [K13341]
PEX5 (108386723): peroxisomal biogenesis factor 5 isoform X1 [K13342]
PEX5L (108400754): PEX5-related protein isoform X1 [K13342]
PEX14 (108395499): peroxisomal membrane protein PEX14 [K13343]
PEX13 (108407437): peroxin-13 [K13344]
PEX12 (108407720): peroxisome assembly protein 12 [K13345]
PXMP2 (108409904): peroxisomal membrane protein 2 [K13347]
MPV17L2 (108389004): protein Mpv17 [K13348]
MPV17 (108391196): protein Mpv17 [K13348]
PXMP4 (108401115): peroxisomal membrane protein 4 [K13350]
PEX11A (108391655): peroxin-11A [K13351]
PEX11B (108400390): peroxin-11B [K13352]
PEX11G (108399691): peroxin-11C [K13353]
SLC25A17 (108400853): solute carrier family 25 (peroxisomal adenine nucleotide transporter), member 17 [K13354]
118969807: peroxisomal membrane protein PMP34-like [K13354]
NUDT19 (108401320): nucleoside diphosphate-linked moiety X motif 19 [K13355; EC 3.6.1.77]
FAR2 (108398534): fatty acyl-CoA reductase 2 isoform X2 [K13356; EC 1.2.1.84]
FAR1 (108405266): fatty acyl-CoA reductase 1 isoform X1 [K13356; EC 1.2.1.84]
NUDT7 (108387795): peroxisomal coenzyme A diphosphatase NUDT7 [K17879; EC 3.6.1.77]

Name of this pathway: Peroxisome - Manis javanica (Malayan pangolin)
KEGG pathway mjv04146
Class: Cellular Processes > Transport and catabolism
